Path2Models BMID000000141885: Chlorocyclohexane and chlorobenzene degradation
Organism: Marinomonas sp. (strain MWYL1)
15 reactions and 13 genes.
The model assigns no subsystems; reactions are grouped by the KEGG pathway of their KEGG reaction, so a group may be only a fragment of its pathway. Arrows are two-way because the pipeline did not curate directions.

1. 4-carboxymethylenebut-2-en-4-olide lactonohydrolase (MNXR60298_i), EC 3.1.1.45
   H2O + trans-dienelactone ⇌ H(+) + maleylacetate  (intracellular)
   Genes: Mmwyl1_2467 or Mmwyl1_3288 or MetaCyc_GHKD_2026_MONOMER or MetaCyc_GHKD_2511_MONOMER or MetaCyc_GHKD_3357_MONOMER

2. 4-Carboxymethylenebut-2-en-4-olide lactonohydrolase (MNXR10798_i), EC 3.1.1.45
   H2O + 4-carboxylatomethylenebut-2-en-4-olide ⇌ H(+) + maleylacetate  (intracellular)
   Genes: Mmwyl1_2467 or Mmwyl1_3288 or MetaCyc_GHKD_2026_MONOMER or MetaCyc_GHKD_2511_MONOMER or MetaCyc_GHKD_3357_MONOMER

3. catechol:oxygen 1,2-oxidoreductase (MNXR16933_i), EC 1.13.11.1
   2 H(+) + 2-chloro-cis,cis-muconate(2-) ⇌ 3-chlorocatechol + dioxygen  (intracellular)
   Genes: Mmwyl1_3040

4. catechol:oxygen 1,2-oxidoreductase (MNXR60295_i), EC 1.13.11.1
   H(+) + 2,3,5-trichloro-cis,cis-muconate(2-) ⇌ dioxygen + 3,4,6-trichlorocatechol  (intracellular)
   Genes: Mmwyl1_3040

5. benzene,NADH:oxygene 1,2-oxidoreductase (MNXR7517_i), EC 1.14.12.3
   H(+) + NADH(2-) + benzene + dioxygen ⇌ cis-1,2-dihydrobenzene-1,2-diol + NAD(+)  (intracellular)
   Genes: Mmwyl1_2671

6. R04258 (MNXR15616_i), EC 1.13.11.1
   2 H(+) + 3-chloro-cis,cis-muconate(2-) ⇌ 4-chlorocatechol + dioxygen  (intracellular)
   Genes: Mmwyl1_3040 or MetaCyc_GHKD_3102_MONOMER

7. tetrachlorocatechol:oxygen 1,2-oxidoreductase (MNXR61044_i), EC 1.13.11.1
   H(+) + tetrachloro-cis,cis-muconate(2-) ⇌ dioxygen + tetrachlorocatechol  (intracellular)
   Genes: Mmwyl1_3040

8. Resorcinol,NADPH:oxogen oxidoreductase (2-hydroxylating) (MNXR15983_i), EC 1.14.13.7
   H2O + NADP(+) + benzene-1,2,4-triol ⇌ H(+) + dioxygen + resorcinol + NADPH  (intracellular)
   Genes: Mmwyl1_3129

9. 4-carboxymethylenebut-2-en-4-olide lactonohydrolase (MNXR60296_i), EC 3.1.1.45
   H2O + 2,5-dichloro-trans-dienelactone ⇌ H(+) + 2,5-dichloro-4-oxohex-2-enedioate(2-)  (intracellular)
   Genes: Mmwyl1_2467 or Mmwyl1_3288

10. R05511 (MNXR16163_i), EC 3.1.1.45
   H2O + cis-2-chloro-4-carboxylatomethylenebut-2-en-1,4-olide ⇌ H(+) + 2-chloromaleylacetate  (intracellular)
   Genes: Mmwyl1_2467 or Mmwyl1_3288

11. R05390 (MNXR16060_i), EC 5.5.1.1
   H(+) + 3-chloro-cis,cis-muconate(2-) ⇌ CO(2) + Cl(-) + protoanemonin  (intracellular)
   Genes: Mmwyl1_3042

12. Protoanemonin lactonohydrolase (MNXR41907_i), EC 3.1.1.45
   H2O + protoanemonin ⇌ H(+) + cis-Acetylacrylate  (intracellular)
   Genes: Mmwyl1_2467 or Mmwyl1_3288

13. Chloroacetic acid halidohydrolase (MNXR9912_i), EC 3.8.1.10, 3.8.1.2, 3.8.1.3, 3.8.1.9
   H(+) + glycolate + Cl(-) ⇌ chloroacetate + H2O  (intracellular)
   Genes: Mmwyl1_3076 or MetaCyc_GHKD_3138_MONOMER

14. 2,3,5-trichlorodienelactone lactonohydrolase (MNXR61046_i), EC 3.1.1.45
   H2O + 2,3,5-Trichlorodienelactone ⇌ H(+) + 2,3,5-trichloromaleylacetic acid  (intracellular)
   Genes: Mmwyl1_2467 or Mmwyl1_3288

15. 2-Chloro-2,5-dihydro-5-oxofuran-2-acetate lyase (decyclizing) (MNXR6760_i), EC 5.5.1.7
   H(+) + 3-chloro-cis,cis-muconate(2-) ⇌ (2-chloro-5-oxo-2,5-dihydro-2-furyl)acetate  (intracellular)
   Genes: MetaCyc_GHKD_3104_MONOMER